Regulon: 476975 targets
Species: Arabidopsis lyrata
Database: PlantRegMap
Method: promoter scan with the factor's binding motif, no further support

Genes with the motif in their promoter (511):
477682, 934591, 947726, 897624, 480348, 345820, 473770, 952189, 485372, 346283, 343514, 920487, 926698, 493675, 346776, 938899, 899199, 913401, 487817, 944316, 921674, 484023, 312744, 929869, 483406,
924836, 930808, 317726, 478456, 347965, 914060, 893406, 949081, 476859, 930975, 475877, 943398, 921839, 327338, 892184, 496047, 905323, 934966, 329840, 470083, 948291, 339532, 474585, 472257, 916100,
327886, 916502, 912913, 949356, 948446, 333105, 909840, 951802, 939090, 923753, 334569, 471124, 473850, 937263, 484816, 922161, 323079, 942355, 939804, 923482, 951192, 927703, 939577, 937203, 936579,
485693, 335508, 907042, 934997, 897334, 470729, 930482, 475100, 949424, 925113, 497000, 350428, 342629, 475246, 475942, 944453, 902774, 473826, 323008, 477279, 912387, 489620, 480086, 908535, 473343,
950837, 357626, 491707, 921495, 901965, 311880, 353421, 931973, 489156, 945158, 908986, 471645, 483830, 930925, 890140, 493601, 479075, 921722, 891874, 476812, 356368, 905735, 480817, 926207, 487167,
473473, 317083, 911263, 490441, 943471, 355705, 925332, 944474, 938635, 490036, 349295, 906179, 944516, 478032, 491636, 496001, 490351, 949628, 933071, 929064, 949026, 950541, 312409, 471984, 932651,
939042, 918737, 950963, 336756, 914147, 948445, 931341, 332599, 913909, 888307, 949546, 358770, 489362, 907470, 943614, 478629, 317457, 474507, 939193, 476244, 937215, 907077, 928829, 334438, 324794,
493535, 473574, 356449, 915597, 931292, 926502, 901512, 483764, 486728, 914789, 336890, 320281, 472824, 887565, 911600, 357447, 318458, 939352, 493178, 944000, 921259, 952388, 936960, 481429, 915154,
899104, 474560, 893355, 478795, 488764, 332399, 475826, 354574, 922183, 945418, 349113, 490932, 913379, 478708, 472509, 345962, 313871, 945826, 948195, 479501, 919082, 933581, 473345, 929518, 481687,
323881, 938271, 353102, 905222, 950944, 933035, 484323, 474119, 899744, 476515, 322272, 938469, 489231, 480184, 471614, 495330, 920040, 947496, 470088, 488348, 342398, 935233, 912582, 480659, 490550,
899955, 477588, 358769, 936029, 927869, 906773, 929660, 899193, 471988, 477673, 479380, 911769, 354569, 486510, 922345, 923168, 942284, 312489, 887666, 939803, 471290, 496643, 480380, 952186, 313929,
484610, 478575, 930924, 908424, 350644, 898142, 487601, 918593, 496412, 339443, 490588, 479932, 913079, 951726, 473311, 897889, 487706, 888624, 481677, 488153, 888144, 928205, 916715, 472260, 336233,
920075, 470389, 482458, 474313, 932799, 911114, 936612, 928580, 495484, 949955, 896906, 943446, 490353, 923672, 478268, 943135, 913071, 945051, 913673, 932329, 938156, 893714, 926146, 951379, 482524,
489361, 919849, 478222, 487858, 942815, 933925, 347079, 927231, 496745, 941553, 337685, 949560, 358267, 471404, 950171, 934824, 950048, 485749, 482747, 887541, 922754, 950865, 335308, 916250, 932427,
904144, 492474, 482492, 934787, 929912, 473476, 490898, 936193, 942058, 939353, 492572, 887923, 943936, 941451, 887648, 948332, 951605, 945657, 477411, 899667, 931537, 951744, 475744, 919336, 483444,
495349, 896276, 472436, 333357, 904106, 910174, 930422, 316612, 920571, 487242, 896961, 909638, 901814, 488833, 892431, 905531, 494796, 348779, 346948, 486053, 933791, 946000, 937607, 477433, 327396,
339633, 949917, 490858, 949386, 482783, 314419, 898988, 920848, 489075, 480732, 496370, 931456, 941266, 940821, 908384, 935015, 920592, 495196, 915525, 925117, 337643, 479330, 489724, 929759, 927656,
890869, 921800, 912704, 474050, 924152, 327784, 949843, 893151, 894757, 919969, 486660, 470049, 473331, 951503, 338459, 328472, 333388, 325212, 320374, 952063, 912079, 347353, 482537, 941911, 920218,
495075, 947205, 492471, 941267, 920711, 923178, 947825, 358384, 942000, 911335, 911785, 923752, 496924, 938158, 918538, 314107, 916924, 483236, 907951, 476572, 936026, 490911, 925264, 334007, 482441,
939446, 937091, 925383, 916101, 350029, 492240, 487053, 348171, 944040, 916828, 914009, 476307, 891237, 925372, 486972, 951993, 950310, 492738, 487256, 925616, 475452, 479998, 486418, 314991, 939011,
894936, 479295, 475800, 941522, 938432, 925780, 905324, 921331, 321210, 331373, 474673
